PpGpp biosynthesis in Candidatus Photodesmus katoptron Akat1

Class: Purine metabolism. Proteins placed by automatic annotation (unreviewed entries).

Sub-pathway: ppGpp from GDP
Step 1 of 1: guanosine-3',5'-bis(diphosphate) 3'-diphosphatase (EC 3.1.7.2). Genes: O1U_0495 (S3DFL0)
  guanosine 3',5'-bis(diphosphate) + H2O = GDP + diphosphate + H(+) [RHEA:14253]
